UMP biosynthesis via salvage pathway in Anaeromyces robustus

Class: Pyrimidine metabolism. Proteins placed by automatic annotation (unreviewed entries).

Sub-pathway: UMP from uridine
Step 1 of 1: uridine/cytidine kinase (EC 2.7.1.48). Genes: BCR32DRAFT_268515 (A0A1Y1X5F4)
  uridine + ATP = UMP + ADP + H(+) [RHEA:16825]
  cytidine + ATP = CMP + ADP + H(+) [RHEA:24674]
